CDP-diacylglycerol biosynthesis in Dickeya aquatica

Class: Phospholipid metabolism. Proteins placed by automatic annotation (unreviewed entries).

Sub-pathway: CDP-diacylglycerol from sn-glycerol 3-phosphate
Step 1 of 3: glycerol-3-phosphate 1-O-acyltransferase (EC 2.3.1.15). Genes: plsB (DAQ1742_00598, A0A375A7S9)
  sn-glycerol 3-phosphate + an acyl-CoA = a 1-acyl-sn-glycero-3-phosphate + CoA [RHEA:15325]
Step 2 of 3: 1-acylglycerol-3-phosphate O-acyltransferase (EC 2.3.1.51). Genes: plsC (DAQ1742_00428, A0A375A789)
  a 1-acyl-sn-glycero-3-phosphate + an acyl-CoA = a 1,2-diacyl-sn-glycero-3-phosphate + CoA [RHEA:19709]
Step 3 of 3: phosphatidate cytidylyltransferase (EC 2.7.7.41). Genes: cdsA (DAQ1742_03319, A0A375ADL0)
  a 1,2-diacyl-sn-glycero-3-phosphate + CTP + H(+) = a CDP-1,2-diacyl-sn-glycerol + diphosphate [RHEA:16229]
